Carbohydrate-active enzymes of one genome, by CAZy family (locus or protein name [GenBank protein]).
Glycoside Hydrolases (GH) in 28 proteins; GlycosylTransferases (GT) in 35 proteins; Carbohydrate Esterases (CE) in 6 proteins; Carbohydrate-Binding Modules (CBM) in 7 proteins

GH1 (3): RBI16_08755 [WMD24335.1]; RBI16_04255 (fragment) [WMD26133.1]; RBI16_07710 [WMD24137.1]
GH2 (1): RBI16_10955 [WMD24753.1]
GH3 (1): RBI16_11585 [WMD24871.1]
GH4 (1): RBI16_00780 [WMD25469.1]
GH13 (3): RBI16_11920 [WMD24934.1]; RBI16_10600 [WMD24686.1]; RBI16_00580 [WMD25429.1]
GH23 (1): RBI16_08170 [WMD24220.1]
GH25 (2): RBI16_02475 [WMD25793.1]; RBI16_11315 [WMD24823.1]
GH32 (3): RBI16_03715 [WMD26033.1]; RBI16_03225 [WMD25939.1]; RBI16_03235 [WMD25941.1]
GH36 (1): RBI16_09650 [WMD24507.1]
GH53+GH53 (2): RBI16_04210 [WMD26125.1]; RBI16_04215 [WMD26126.1]
GH73 (2): RBI16_06935 [WMD26615.1]; RBI16_11225 [WMD24805.1]
GH77 (1): RBI16_02615 (MalQ) [WMD25818.1]
GH106 (1): RBI16_08760 [WMD24336.1]
GH190 (1): RBI16_11975 [WMD24945.1]
GHnc (1): RBI16_02890 (fragment) [WMD25873.1]
GT2 (15): RBI16_11535 [WMD24863.1]; RBI16_11490 [WMD24854.1]; RBI16_03555 [WMD26002.1]; RBI16_13780 [WMD25265.1]; RBI16_02915 [WMD25878.1]; RBI16_06700 [WMD26572.1]; RBI16_11515 [WMD24859.1]; RBI16_02995 [WMD25894.1]; RBI16_02935 [WMD25882.1]; RBI16_11520 [WMD24860.1]; RBI16_11480 [WMD24852.1]; RBI16_02775 [WMD25850.1]; RBI16_11475 [WMD24851.1]; RBI16_06250 [WMD26493.1]; RBI16_11505 [WMD24857.1]
GT4 (7): RBI16_03540 (fragment) [WMD25999.1]; RBI16_02805 [WMD25856.1]; RBI16_11530 [WMD24862.1]; RBI16_03545 (fragment) [WMD26000.1]; RBI16_02945 [WMD25884.1]; RBI16_11550 [WMD24866.1]; RBI16_03565 [WMD26004.1]
GT5 (2): RBI16_05515 [WMD26352.1]; RBI16_10610 [WMD24688.1]
GT14 (1): RBI16_11540 [WMD24864.1]
GT28 (1): RBI16_13990 [WMD25298.1]
GT35 (2): RBI16_10605 [WMD24687.1]; RBI16_10420 [WMD24651.1]
GT51 (2): RBI16_04095 [WMD26108.1]; RBI16_00240 [WMD25363.1]
GT119 (3): RBI16_09440 [WMD24466.1]; RBI16_10520 [WMD24670.1]; RBI16_09250 [WMD24429.1]
GTnc (2): RBI16_11495 [WMD24855.1]; RBI16_02850 [WMD25865.1]
CE4 (4): RBI16_01230 [WMD25556.1]; RBI16_04050 [WMD26099.1]; RBI16_04015 [WMD26092.1]; RBI16_13970 [WMD25294.1]
CE9 (1): RBI16_04010 (NagA) [WMD26091.1]
CE12 (1): RBI16_02955 [WMD25886.1]
CBM48+GH13 (3): RBI16_03370 [WMD26699.1]; RBI16_10625 (GlgB) [WMD24691.1]; RBI16_12515 (GlgB) [WMD25032.1]
CBM50 (2): RBI16_01185 [WMD25549.1]; RBI16_13935 [WMD25287.1]
CBM50+CBM50 (1): RBI16_10760 [WMD24718.1]
CBM66+GH32+CBM66 (1): RBI16_11610 [WMD24876.1]

Name of this entry: Anaerostipes hadrus GIF7.